Path2Models BMID000000140482: Polycyclic aromatic hydrocarbon degradation
Organism: Rickettsia slovaca (strain 13-B)
1 reaction and 2 genes.
The model assigns no subsystems; reactions are grouped by the KEGG pathway of their KEGG reaction, so a group may be only a fragment of its pathway. Arrows are two-way because the pipeline did not curate directions.

- 2 H(+) + 3-carboxy-cis,cis-muconate(3-) <-> 3,4-dihydroxybenzoate + dioxygen in the intracellular. Protocatechuate:oxygen 3,4-oxidoreductase (decyclizing) (EC 1.13.11.3), encoded by RSL_RS02830 [Rsl_636] or MetaCyc_GJCO_546_MONOMER. KEGG R01631.

Genes: RSL_RS02830, MetaCyc_GJCO_546_MONOMER